AGORA2 Lachnospiraceae nov ERR1022380: Glycerophospholipid metabolism (part 2 of 2)
Organism: Lachnospiraceae nov ERR1022380
137 reactions and 30 genes.
Reactions are grouped by the subsystem they have in other AGORA2 strains.

89. isoheptadecanoyl-glycerol-3-phosphate O-acyltransferase, EC 2.3.1.15
   Glycerol 3-phosphate + fa11coa, Iso-C17:0 CoA Isoheptadecanoyl-CoA => 1-isoheptadecanoyl-sn-glycerol 3-phosphate (15-methyl-hexadecanoyl, iso-C17) + CoA  (cytoplasm)
   Genes: ERR1022380.contigs.RAST.CDS.1686 and ERR1022380.contigs.RAST.CDS.1492

90. isoheptadecanoyl-1-acylglycerol-3-phosphate O-acyltransferase, EC 2.3.1.51
   1-isoheptadecanoyl-sn-glycerol 3-phosphate (15-methyl-hexadecanoyl, iso-C17) + fa11coa, Iso-C17:0 CoA Isoheptadecanoyl-CoA => CoA + 1,2-diisoheptadecanoyl-sn-glycerol 3-phosphate (15-methyl-hexadecanoyl, iso-C17)  (cytoplasm)
   Genes: ERR1022380.contigs.RAST.CDS.825 or ERR1022380.contigs.RAST.CDS.1584

91. isoheptadecanoyl-phosphatidate cytidylyltransferase, EC 2.7.7.41
   CTP + H+ + 1,2-diisoheptadecanoyl-sn-glycerol 3-phosphate (15-methyl-hexadecanoyl, iso-C17) => CDP-1,2-diisoheptadecanoylglycerol (15-methyl-hexadecanoyl, iso-C17) + Diphosphate  (cytoplasm)
   Genes: ERR1022380.contigs.RAST.CDS.3900

92. isoheptadecanoyl-CDPdiacylglycerolsn-glycerol-3-phosphate 3-phosphatidyltransferase, EC 2.7.8.5
   CDP-1,2-diisoheptadecanoylglycerol (15-methyl-hexadecanoyl, iso-C17) + Glycerol 3-phosphate => CMP + H+ + Phosphatidylglycerophosphate (15-methyl-hexadecanoyl, iso-C17)  (cytoplasm)
   Genes: ERR1022380.contigs.RAST.CDS.1411

93. isoheptadecanoyl-Phosphatidylglycerophosphate phosphohydrolase, EC 3.1.3.27
   H2O + Phosphatidylglycerophosphate (15-methyl-hexadecanoyl, iso-C17) => Phosphatidylglycerol (15-methyl-hexadecanoyl, iso-C17) + phosphate  (cytoplasm)

94. isoheptadecanoyl-CDPdiacylglycerol-serine O-phosphatidyltransferase, EC 2.7.8.8
   CDP-1,2-diisoheptadecanoylglycerol (15-methyl-hexadecanoyl, iso-C17) + L-serine => CMP + H+ + Phosphatidylserine (15-methyl-hexadecanoyl, iso-C17)  (cytoplasm)

95. isoheptadecanoyl-phosphatidylserine decarboxylase, EC 4.1.1.65
   H+ + Phosphatidylserine (15-methyl-hexadecanoyl, iso-C17) => CO2 + Phosphatidylethanolamine (15-methyl-hexadecanoyl, iso-C17)  (cytoplasm)

96. glycerol-3-phosphate cytidylyltransferase, EC 2.7.7.39
   CTP + Glycerol 3-phosphate + H+ => CDPglycerol + Diphosphate  (cytoplasm)

97. glycerol-3-phosphate dehydrogenase (NADP), EC 1.1.1.94
   Glycerol 3-phosphate + NADP+ => Dihydroxyacetone phosphate + H+ + NADPH  (cytoplasm)
   Genes: ERR1022380.contigs.RAST.CDS.1493

98. Phosphatidylserine syntase (n-C18:0), EC 2.7.8.8
   CDP-1,2-dioctadecanoylglycerol + L-serine => CMP + H+ + phosphatidylserine (dioctadecanoyl, n-C18:0)  (cytoplasm)

99. Phosphatidylserine decarboxylase (n-C18:0), EC 4.1.1.65
   H+ + phosphatidylserine (dioctadecanoyl, n-C18:0) => CO2 + phosphatidylethanolamine (dioctadecanoyl, n-C18:0)  (cytoplasm)

100. Glycerophosphodiester Phosphodiesterase (Glycerophosphocholine), EC 3.1.4.2, 3.1.4.46
   sn-Glycero-3-phosphocholine + H2O => Choline + Glycerol 3-phosphate + H+  (cytoplasm)
   Genes: ERR1022380.contigs.RAST.CDS.509 or ERR1022380.contigs.RAST.CDS.852 or ERR1022380.contigs.RAST.CDS.4351

101. Lysophospholipase L1 (2-acylglycerophosphoethanolamine, n-C12:0), EC 3.1.1.5
   1-Acyl-sn-glycero-3-phosphoethanolamine (n-C12:0) + H2O => laurate + sn-Glycero-3-phosphoethanolamine + H+  (cytoplasm)
   Genes: ERR1022380.contigs.RAST.CDS.928 or ERR1022380.contigs.RAST.CDS.4011 or ERR1022380.contigs.RAST.CDS.2916 or ERR1022380.contigs.RAST.CDS.1272 or ERR1022380.contigs.RAST.CDS.2672 or ERR1022380.contigs.RAST.CDS.1426 or ERR1022380.contigs.RAST.CDS.3849 or ERR1022380.contigs.RAST.CDS.290 or ERR1022380.contigs.RAST.CDS.3544 or ERR1022380.contigs.RAST.CDS.3323 or ERR1022380.contigs.RAST.CDS.4144 or ERR1022380.contigs.RAST.CDS.1477

102. Glycerophosphodiester phosphodiesterase (Glycerophosphoethanolamine), EC 3.1.4.46
   sn-Glycero-3-phosphoethanolamine + H2O => Ethanolamine + Glycerol 3-phosphate + H+  (cytoplasm)
   Genes: ERR1022380.contigs.RAST.CDS.509 or ERR1022380.contigs.RAST.CDS.852 or ERR1022380.contigs.RAST.CDS.4351

103. Lysophospholipase L1 (2-acylglycerophosphoethanolamine, n-C14:0), EC 3.1.1.5
   1-Acyl-sn-glycero-3-phosphoethanolamine (n-C14:0) + H2O => sn-Glycero-3-phosphoethanolamine + H+ + tetradecanoate (n-C14:0)  (cytoplasm)
   Genes: ERR1022380.contigs.RAST.CDS.3544 or ERR1022380.contigs.RAST.CDS.3323 or ERR1022380.contigs.RAST.CDS.290 or ERR1022380.contigs.RAST.CDS.3849 or ERR1022380.contigs.RAST.CDS.1477 or ERR1022380.contigs.RAST.CDS.4144 or ERR1022380.contigs.RAST.CDS.1272 or ERR1022380.contigs.RAST.CDS.2916 or ERR1022380.contigs.RAST.CDS.928 or ERR1022380.contigs.RAST.CDS.4011 or ERR1022380.contigs.RAST.CDS.2672 or ERR1022380.contigs.RAST.CDS.1426

104. Lysophospholipase L1 (2-acylglycerophosphoethanolamine, n-C14:1), EC 3.1.1.5
   1-Acyl-sn-glycero-3-phosphoethanolamine (n-C14:1) + H2O => sn-Glycero-3-phosphoethanolamine + H+ + tetradecenoate (n-C14:1)  (cytoplasm)
   Genes: ERR1022380.contigs.RAST.CDS.2672 or ERR1022380.contigs.RAST.CDS.1426 or ERR1022380.contigs.RAST.CDS.928 or ERR1022380.contigs.RAST.CDS.4011 or ERR1022380.contigs.RAST.CDS.2916 or ERR1022380.contigs.RAST.CDS.1272 or ERR1022380.contigs.RAST.CDS.1477 or ERR1022380.contigs.RAST.CDS.4144 or ERR1022380.contigs.RAST.CDS.290 or ERR1022380.contigs.RAST.CDS.3849 or ERR1022380.contigs.RAST.CDS.3544 or ERR1022380.contigs.RAST.CDS.3323

105. Lysophospholipase L1 (2-acylglycerophosphoethanolamine, n-C16:0), EC 3.1.1.5
   1-Acyl-sn-glycero-3-phosphoethanolamine (n-C16:0) + H2O => sn-Glycero-3-phosphoethanolamine + H+ + Hexadecanoate (n-C16:0)  (cytoplasm)
   Genes: ERR1022380.contigs.RAST.CDS.928 or ERR1022380.contigs.RAST.CDS.4011 or ERR1022380.contigs.RAST.CDS.2916 or ERR1022380.contigs.RAST.CDS.1272 or ERR1022380.contigs.RAST.CDS.2672 or ERR1022380.contigs.RAST.CDS.1426 or ERR1022380.contigs.RAST.CDS.3849 or ERR1022380.contigs.RAST.CDS.290 or ERR1022380.contigs.RAST.CDS.3323 or ERR1022380.contigs.RAST.CDS.3544 or ERR1022380.contigs.RAST.CDS.1477 or ERR1022380.contigs.RAST.CDS.4144

106. Lysophospholipase L1 (2-acylglycerophosphoethanolamine, n-C16:1), EC 3.1.1.5
   1-Acyl-sn-glycero-3-phosphoethanolamine (n-C16:1) + H2O => sn-Glycero-3-phosphoethanolamine + H+ + Hexadecenoate (n-C16:1)  (cytoplasm)
   Genes: ERR1022380.contigs.RAST.CDS.3544 or ERR1022380.contigs.RAST.CDS.3323 or ERR1022380.contigs.RAST.CDS.3849 or ERR1022380.contigs.RAST.CDS.290 or ERR1022380.contigs.RAST.CDS.1477 or ERR1022380.contigs.RAST.CDS.4144 or ERR1022380.contigs.RAST.CDS.2672 or ERR1022380.contigs.RAST.CDS.1426 or ERR1022380.contigs.RAST.CDS.1272 or ERR1022380.contigs.RAST.CDS.2916 or ERR1022380.contigs.RAST.CDS.928 or ERR1022380.contigs.RAST.CDS.4011

107. Lysophospholipase L1 (2-acylglycerophosphoethanolamine, n-C18:0), EC 3.1.1.5
   1-Acyl-sn-glycero-3-phosphoethanolamine (n-C18:0) + H2O => sn-Glycero-3-phosphoethanolamine + H+ + octadecanoate (n-C18:0)  (cytoplasm)
   Genes: ERR1022380.contigs.RAST.CDS.290 or ERR1022380.contigs.RAST.CDS.3849 or ERR1022380.contigs.RAST.CDS.3323 or ERR1022380.contigs.RAST.CDS.3544 or ERR1022380.contigs.RAST.CDS.1477 or ERR1022380.contigs.RAST.CDS.4144 or ERR1022380.contigs.RAST.CDS.1426 or ERR1022380.contigs.RAST.CDS.2672 or ERR1022380.contigs.RAST.CDS.928 or ERR1022380.contigs.RAST.CDS.4011 or ERR1022380.contigs.RAST.CDS.2916 or ERR1022380.contigs.RAST.CDS.1272

108. Lysophospholipase L1 (2-acylglycerophosphoethanolamine, n-C18:1), EC 3.1.1.5
   1-Acyl-sn-glycero-3-phosphoethanolamine (n-C18:1) + H2O => sn-Glycero-3-phosphoethanolamine + H+ + octadecenoate (n-C18:1)  (cytoplasm)
   Genes: ERR1022380.contigs.RAST.CDS.1426 or ERR1022380.contigs.RAST.CDS.2672 or ERR1022380.contigs.RAST.CDS.2916 or ERR1022380.contigs.RAST.CDS.1272 or ERR1022380.contigs.RAST.CDS.4011 or ERR1022380.contigs.RAST.CDS.928 or ERR1022380.contigs.RAST.CDS.3544 or ERR1022380.contigs.RAST.CDS.3323 or ERR1022380.contigs.RAST.CDS.290 or ERR1022380.contigs.RAST.CDS.3849 or ERR1022380.contigs.RAST.CDS.4144 or ERR1022380.contigs.RAST.CDS.1477

109. Lysophospholipase L1 (2-acylglycerophosphoglycerol, n-C12:0), EC 3.1.1.5
   1-Acyl-sn-glycero-3-phosphoglycerol (n-C12:0) + H2O => laurate + Glycerophosphoglycerol + H+  (cytoplasm)
   Genes: ERR1022380.contigs.RAST.CDS.4144 or ERR1022380.contigs.RAST.CDS.1477 or ERR1022380.contigs.RAST.CDS.3323 or ERR1022380.contigs.RAST.CDS.3544 or ERR1022380.contigs.RAST.CDS.3849 or ERR1022380.contigs.RAST.CDS.290 or ERR1022380.contigs.RAST.CDS.2916 or ERR1022380.contigs.RAST.CDS.1272 or ERR1022380.contigs.RAST.CDS.928 or ERR1022380.contigs.RAST.CDS.4011 or ERR1022380.contigs.RAST.CDS.2672 or ERR1022380.contigs.RAST.CDS.1426

110. Glycerophosphodiester phosphodiesterase (Glycerophosphoglycerol), EC 3.1.4.46
   Glycerophosphoglycerol + H2O => Glycerol 3-phosphate + Glycerol + H+  (cytoplasm)
   Genes: ERR1022380.contigs.RAST.CDS.509 or ERR1022380.contigs.RAST.CDS.852 or ERR1022380.contigs.RAST.CDS.4351

111. Lysophospholipase L1 (2-acylglycerophosphoglycerol, n-C14:0), EC 3.1.1.5
   1-Acyl-sn-glycero-3-phosphoglycerol (n-C14:0) + H2O => Glycerophosphoglycerol + H+ + tetradecanoate (n-C14:0)  (cytoplasm)
   Genes: ERR1022380.contigs.RAST.CDS.3544 or ERR1022380.contigs.RAST.CDS.3323 or ERR1022380.contigs.RAST.CDS.3849 or ERR1022380.contigs.RAST.CDS.290 or ERR1022380.contigs.RAST.CDS.4144 or ERR1022380.contigs.RAST.CDS.1477 or ERR1022380.contigs.RAST.CDS.2672 or ERR1022380.contigs.RAST.CDS.1426 or ERR1022380.contigs.RAST.CDS.2916 or ERR1022380.contigs.RAST.CDS.1272 or ERR1022380.contigs.RAST.CDS.4011 or ERR1022380.contigs.RAST.CDS.928

112. Lysophospholipase L1 (2-acylglycerophosphoglycerol, n-C14:1), EC 3.1.1.5
   1-Acyl-sn-glycero-3-phosphoglycerol (n-C14:1) + H2O => Glycerophosphoglycerol + H+ + tetradecenoate (n-C14:1)  (cytoplasm)
   Genes: ERR1022380.contigs.RAST.CDS.1477 or ERR1022380.contigs.RAST.CDS.4144 or ERR1022380.contigs.RAST.CDS.3323 or ERR1022380.contigs.RAST.CDS.3544 or ERR1022380.contigs.RAST.CDS.290 or ERR1022380.contigs.RAST.CDS.3849 or ERR1022380.contigs.RAST.CDS.1426 or ERR1022380.contigs.RAST.CDS.2672 or ERR1022380.contigs.RAST.CDS.2916 or ERR1022380.contigs.RAST.CDS.1272 or ERR1022380.contigs.RAST.CDS.4011 or ERR1022380.contigs.RAST.CDS.928

113. Lysophospholipase L1 (2-acylglycerophosphoglycerol, n-C16:0), EC 3.1.1.5
   1-Acyl-sn-glycero-3-phosphoglycerol (n-C16:0) + H2O => Glycerophosphoglycerol + H+ + Hexadecanoate (n-C16:0)  (cytoplasm)
   Genes: ERR1022380.contigs.RAST.CDS.1272 or ERR1022380.contigs.RAST.CDS.2916 or ERR1022380.contigs.RAST.CDS.928 or ERR1022380.contigs.RAST.CDS.4011 or ERR1022380.contigs.RAST.CDS.2672 or ERR1022380.contigs.RAST.CDS.1426 or ERR1022380.contigs.RAST.CDS.1477 or ERR1022380.contigs.RAST.CDS.4144 or ERR1022380.contigs.RAST.CDS.3323 or ERR1022380.contigs.RAST.CDS.3544 or ERR1022380.contigs.RAST.CDS.290 or ERR1022380.contigs.RAST.CDS.3849

114. Lysophospholipase L1 (2-acylglycerophosphoglycerol, n-C16:1), EC 3.1.1.5
   1-Acyl-sn-glycero-3-phosphoglycerol (n-C16:1) + H2O => Glycerophosphoglycerol + H+ + Hexadecenoate (n-C16:1)  (cytoplasm)
   Genes: ERR1022380.contigs.RAST.CDS.1477 or ERR1022380.contigs.RAST.CDS.4144 or ERR1022380.contigs.RAST.CDS.290 or ERR1022380.contigs.RAST.CDS.3849 or ERR1022380.contigs.RAST.CDS.3323 or ERR1022380.contigs.RAST.CDS.3544 or ERR1022380.contigs.RAST.CDS.1426 or ERR1022380.contigs.RAST.CDS.2672 or ERR1022380.contigs.RAST.CDS.928 or ERR1022380.contigs.RAST.CDS.4011 or ERR1022380.contigs.RAST.CDS.2916 or ERR1022380.contigs.RAST.CDS.1272

115. Lysophospholipase L1 (2-acylglycerophosphoglycerol, n-C18:0), EC 3.1.1.5
   1-Acyl-sn-glycero-3-phosphoglycerol (n-C18:0) + H2O => Glycerophosphoglycerol + H+ + octadecanoate (n-C18:0)  (cytoplasm)
   Genes: ERR1022380.contigs.RAST.CDS.2916 or ERR1022380.contigs.RAST.CDS.1272 or ERR1022380.contigs.RAST.CDS.4011 or ERR1022380.contigs.RAST.CDS.928 or ERR1022380.contigs.RAST.CDS.1426 or ERR1022380.contigs.RAST.CDS.2672 or ERR1022380.contigs.RAST.CDS.1477 or ERR1022380.contigs.RAST.CDS.4144 or ERR1022380.contigs.RAST.CDS.3323 or ERR1022380.contigs.RAST.CDS.3544 or ERR1022380.contigs.RAST.CDS.290 or ERR1022380.contigs.RAST.CDS.3849

116. Lysophospholipase L1 (2-acylglycerophosphoglycerol, n-C18:1), EC 3.1.1.5
   1-Acyl-sn-glycero-3-phosphoglycerol (n-C18:1) + H2O => Glycerophosphoglycerol + H+ + octadecenoate (n-C18:1)  (cytoplasm)
   Genes: ERR1022380.contigs.RAST.CDS.290 or ERR1022380.contigs.RAST.CDS.3849 or ERR1022380.contigs.RAST.CDS.3544 or ERR1022380.contigs.RAST.CDS.3323 or ERR1022380.contigs.RAST.CDS.4144 or ERR1022380.contigs.RAST.CDS.1477 or ERR1022380.contigs.RAST.CDS.1426 or ERR1022380.contigs.RAST.CDS.2672 or ERR1022380.contigs.RAST.CDS.4011 or ERR1022380.contigs.RAST.CDS.928 or ERR1022380.contigs.RAST.CDS.1272 or ERR1022380.contigs.RAST.CDS.2916

117. Lysophospholipase L2 (2-acylglycerophosphotidate, n-C12:0), EC 3.1.1.5
   2-dodecanoyl-sn-glycerol 3-phosphate + H2O => laurate + Glycerol 3-phosphate + 2 H+  (cytoplasm)
   Genes: ERR1022380.contigs.RAST.CDS.290 or ERR1022380.contigs.RAST.CDS.3849 or ERR1022380.contigs.RAST.CDS.3323 or ERR1022380.contigs.RAST.CDS.3544 or ERR1022380.contigs.RAST.CDS.4144 or ERR1022380.contigs.RAST.CDS.1477 or ERR1022380.contigs.RAST.CDS.2672 or ERR1022380.contigs.RAST.CDS.1426 or ERR1022380.contigs.RAST.CDS.4011 or ERR1022380.contigs.RAST.CDS.928 or ERR1022380.contigs.RAST.CDS.1272 or ERR1022380.contigs.RAST.CDS.2916

118. Lysophospholipase L2 (2-acylglycerophosphotidate, n-C14:0), EC 3.1.1.5
   2-tetradecanoyl-sn-glycerol 3-phosphate + H2O => Glycerol 3-phosphate + 2 H+ + tetradecanoate (n-C14:0)  (cytoplasm)
   Genes: ERR1022380.contigs.RAST.CDS.3849 or ERR1022380.contigs.RAST.CDS.290 or ERR1022380.contigs.RAST.CDS.3544 or ERR1022380.contigs.RAST.CDS.3323 or ERR1022380.contigs.RAST.CDS.1477 or ERR1022380.contigs.RAST.CDS.4144 or ERR1022380.contigs.RAST.CDS.4011 or ERR1022380.contigs.RAST.CDS.928 or ERR1022380.contigs.RAST.CDS.1272 or ERR1022380.contigs.RAST.CDS.2916 or ERR1022380.contigs.RAST.CDS.1426 or ERR1022380.contigs.RAST.CDS.2672

119. Lysophospholipase L2 (2-acylglycerophosphotidate, n-C14:1), EC 3.1.1.5
   2-tetradec-7-enoyl-sn-glycerol 3-phosphate + H2O => Glycerol 3-phosphate + 2 H+ + tetradecenoate (n-C14:1)  (cytoplasm)
   Genes: ERR1022380.contigs.RAST.CDS.4011 or ERR1022380.contigs.RAST.CDS.928 or ERR1022380.contigs.RAST.CDS.2916 or ERR1022380.contigs.RAST.CDS.1272 or ERR1022380.contigs.RAST.CDS.2672 or ERR1022380.contigs.RAST.CDS.1426 or ERR1022380.contigs.RAST.CDS.3849 or ERR1022380.contigs.RAST.CDS.290 or ERR1022380.contigs.RAST.CDS.3323 or ERR1022380.contigs.RAST.CDS.3544 or ERR1022380.contigs.RAST.CDS.1477 or ERR1022380.contigs.RAST.CDS.4144

120. Lysophospholipase L2 (2-acylglycerophosphotidate, n-C16:0), EC 3.1.1.5
   2-hexadecanoyl-sn-glycerol 3-phosphate + H2O => Glycerol 3-phosphate + 2 H+ + Hexadecanoate (n-C16:0)  (cytoplasm)
   Genes: ERR1022380.contigs.RAST.CDS.3544 or ERR1022380.contigs.RAST.CDS.3323 or ERR1022380.contigs.RAST.CDS.3849 or ERR1022380.contigs.RAST.CDS.290 or ERR1022380.contigs.RAST.CDS.1477 or ERR1022380.contigs.RAST.CDS.4144 or ERR1022380.contigs.RAST.CDS.2916 or ERR1022380.contigs.RAST.CDS.1272 or ERR1022380.contigs.RAST.CDS.4011 or ERR1022380.contigs.RAST.CDS.928 or ERR1022380.contigs.RAST.CDS.1426 or ERR1022380.contigs.RAST.CDS.2672

121. Lysophospholipase L2 (2-acylglycerophosphotidate, n-C16:1), EC 3.1.1.5
   2-hexadec-9-enoyl-sn-glycerol 3-phosphate + H2O => Glycerol 3-phosphate + 2 H+ + Hexadecenoate (n-C16:1)  (cytoplasm)
   Genes: ERR1022380.contigs.RAST.CDS.1477 or ERR1022380.contigs.RAST.CDS.4144 or ERR1022380.contigs.RAST.CDS.3323 or ERR1022380.contigs.RAST.CDS.3544 or ERR1022380.contigs.RAST.CDS.290 or ERR1022380.contigs.RAST.CDS.3849 or ERR1022380.contigs.RAST.CDS.1272 or ERR1022380.contigs.RAST.CDS.2916 or ERR1022380.contigs.RAST.CDS.4011 or ERR1022380.contigs.RAST.CDS.928 or ERR1022380.contigs.RAST.CDS.2672 or ERR1022380.contigs.RAST.CDS.1426

122. Lysophospholipase L2 (2-acylglycerophosphotidate, n-C18:0), EC 3.1.1.5
   2-octadecanoyl-sn-glycerol 3-phosphate + H2O => Glycerol 3-phosphate + 2 H+ + octadecanoate (n-C18:0)  (cytoplasm)
   Genes: ERR1022380.contigs.RAST.CDS.1426 or ERR1022380.contigs.RAST.CDS.2672 or ERR1022380.contigs.RAST.CDS.1272 or ERR1022380.contigs.RAST.CDS.2916 or ERR1022380.contigs.RAST.CDS.928 or ERR1022380.contigs.RAST.CDS.4011 or ERR1022380.contigs.RAST.CDS.3544 or ERR1022380.contigs.RAST.CDS.3323 or ERR1022380.contigs.RAST.CDS.3849 or ERR1022380.contigs.RAST.CDS.290 or ERR1022380.contigs.RAST.CDS.1477 or ERR1022380.contigs.RAST.CDS.4144

123. Lysophospholipase L2 (2-acylglycerophosphotidate, n-C18:1), EC 3.1.1.5
   2-octadec-11-enoyl-sn-glycerol 3-phosphate + H2O => Glycerol 3-phosphate + 2 H+ + octadecenoate (n-C18:1)  (cytoplasm)
   Genes: ERR1022380.contigs.RAST.CDS.3849 or ERR1022380.contigs.RAST.CDS.290 or ERR1022380.contigs.RAST.CDS.3323 or ERR1022380.contigs.RAST.CDS.3544 or ERR1022380.contigs.RAST.CDS.4144 or ERR1022380.contigs.RAST.CDS.1477 or ERR1022380.contigs.RAST.CDS.4011 or ERR1022380.contigs.RAST.CDS.928 or ERR1022380.contigs.RAST.CDS.1272 or ERR1022380.contigs.RAST.CDS.2916 or ERR1022380.contigs.RAST.CDS.2672 or ERR1022380.contigs.RAST.CDS.1426

124. Lysophospholipase L2 (2-acylglycerophosphoethanolamine, n-C12:0), EC 3.1.1.5
   2-Acyl-sn-glycero-3-phosphoethanolamine (n-C12:0) + H2O => laurate + sn-Glycero-3-phosphoethanolamine + H+  (cytoplasm)
   Genes: ERR1022380.contigs.RAST.CDS.1477 or ERR1022380.contigs.RAST.CDS.4144 or ERR1022380.contigs.RAST.CDS.290 or ERR1022380.contigs.RAST.CDS.3849 or ERR1022380.contigs.RAST.CDS.3323 or ERR1022380.contigs.RAST.CDS.3544 or ERR1022380.contigs.RAST.CDS.2672 or ERR1022380.contigs.RAST.CDS.1426 or ERR1022380.contigs.RAST.CDS.928 or ERR1022380.contigs.RAST.CDS.4011 or ERR1022380.contigs.RAST.CDS.1272 or ERR1022380.contigs.RAST.CDS.2916

125. Lysophospholipase L2 (2-acylglycerophosphoethanolamine, n-C14:0), EC 3.1.1.5
   2-Acyl-sn-glycero-3-phosphoethanolamine (n-C14:0) + H2O => sn-Glycero-3-phosphoethanolamine + H+ + tetradecanoate (n-C14:0)  (cytoplasm)
   Genes: ERR1022380.contigs.RAST.CDS.290 or ERR1022380.contigs.RAST.CDS.3849 or ERR1022380.contigs.RAST.CDS.3544 or ERR1022380.contigs.RAST.CDS.3323 or ERR1022380.contigs.RAST.CDS.1477 or ERR1022380.contigs.RAST.CDS.4144 or ERR1022380.contigs.RAST.CDS.4011 or ERR1022380.contigs.RAST.CDS.928 or ERR1022380.contigs.RAST.CDS.2916 or ERR1022380.contigs.RAST.CDS.1272 or ERR1022380.contigs.RAST.CDS.1426 or ERR1022380.contigs.RAST.CDS.2672

126. Lysophospholipase L2 (2-acylglycerophosphoethanolamine, n-C14:1), EC 3.1.1.5
   2-Acyl-sn-glycero-3-phosphoethanolamine (n-C14:1) + H2O => sn-Glycero-3-phosphoethanolamine + H+ + tetradecenoate (n-C14:1)  (cytoplasm)
   Genes: ERR1022380.contigs.RAST.CDS.1272 or ERR1022380.contigs.RAST.CDS.2916 or ERR1022380.contigs.RAST.CDS.928 or ERR1022380.contigs.RAST.CDS.4011 or ERR1022380.contigs.RAST.CDS.1426 or ERR1022380.contigs.RAST.CDS.2672 or ERR1022380.contigs.RAST.CDS.4144 or ERR1022380.contigs.RAST.CDS.1477 or ERR1022380.contigs.RAST.CDS.3323 or ERR1022380.contigs.RAST.CDS.3544 or ERR1022380.contigs.RAST.CDS.3849 or ERR1022380.contigs.RAST.CDS.290

127. Lysophospholipase L2 (2-acylglycerophosphoethanolamine, n-C16:0), EC 3.1.1.5
   2-Acyl-sn-glycero-3-phosphoethanolamine (n-C16:0) + H2O => sn-Glycero-3-phosphoethanolamine + H+ + Hexadecanoate (n-C16:0)  (cytoplasm)
   Genes: ERR1022380.contigs.RAST.CDS.3849 or ERR1022380.contigs.RAST.CDS.290 or ERR1022380.contigs.RAST.CDS.3544 or ERR1022380.contigs.RAST.CDS.3323 or ERR1022380.contigs.RAST.CDS.4144 or ERR1022380.contigs.RAST.CDS.1477 or ERR1022380.contigs.RAST.CDS.1426 or ERR1022380.contigs.RAST.CDS.2672 or ERR1022380.contigs.RAST.CDS.928 or ERR1022380.contigs.RAST.CDS.4011 or ERR1022380.contigs.RAST.CDS.2916 or ERR1022380.contigs.RAST.CDS.1272

128. Lysophospholipase L2 (2-acylglycerophosphoethanolamine, n-C16:1), EC 3.1.1.5
   2-Acyl-sn-glycero-3-phosphoethanolamine (n-C16:1) + H2O => sn-Glycero-3-phosphoethanolamine + H+ + Hexadecenoate (n-C16:1)  (cytoplasm)
   Genes: ERR1022380.contigs.RAST.CDS.928 or ERR1022380.contigs.RAST.CDS.4011 or ERR1022380.contigs.RAST.CDS.1272 or ERR1022380.contigs.RAST.CDS.2916 or ERR1022380.contigs.RAST.CDS.2672 or ERR1022380.contigs.RAST.CDS.1426 or ERR1022380.contigs.RAST.CDS.4144 or ERR1022380.contigs.RAST.CDS.1477 or ERR1022380.contigs.RAST.CDS.290 or ERR1022380.contigs.RAST.CDS.3849 or ERR1022380.contigs.RAST.CDS.3544 or ERR1022380.contigs.RAST.CDS.3323

129. Lysophospholipase L2 (2-acylglycerophosphoethanolamine, n-C18:0), EC 3.1.1.5
   2-Acyl-sn-glycero-3-phosphoethanolamine (n-C18:0) + H2O => sn-Glycero-3-phosphoethanolamine + H+ + octadecanoate (n-C18:0)  (cytoplasm)
   Genes: ERR1022380.contigs.RAST.CDS.3849 or ERR1022380.contigs.RAST.CDS.290 or ERR1022380.contigs.RAST.CDS.3544 or ERR1022380.contigs.RAST.CDS.3323 or ERR1022380.contigs.RAST.CDS.4144 or ERR1022380.contigs.RAST.CDS.1477 or ERR1022380.contigs.RAST.CDS.928 or ERR1022380.contigs.RAST.CDS.4011 or ERR1022380.contigs.RAST.CDS.1272 or ERR1022380.contigs.RAST.CDS.2916 or ERR1022380.contigs.RAST.CDS.1426 or ERR1022380.contigs.RAST.CDS.2672

130. Lysophospholipase L2 (2-acylglycerophosphoethanolamine, n-C18:1), EC 3.1.1.5
   2-Acyl-sn-glycero-3-phosphoethanolamine (n-C18:1) + H2O => sn-Glycero-3-phosphoethanolamine + H+ + octadecenoate (n-C18:1)  (cytoplasm)
   Genes: ERR1022380.contigs.RAST.CDS.1477 or ERR1022380.contigs.RAST.CDS.4144 or ERR1022380.contigs.RAST.CDS.3849 or ERR1022380.contigs.RAST.CDS.290 or ERR1022380.contigs.RAST.CDS.3544 or ERR1022380.contigs.RAST.CDS.3323 or ERR1022380.contigs.RAST.CDS.928 or ERR1022380.contigs.RAST.CDS.4011 or ERR1022380.contigs.RAST.CDS.2916 or ERR1022380.contigs.RAST.CDS.1272 or ERR1022380.contigs.RAST.CDS.1426 or ERR1022380.contigs.RAST.CDS.2672

131. Lysophospholipase L2 (2-acylglycerophosphoglycerol, n-C12:0), EC 3.1.1.5
   2-Acyl-sn-glycero-3-phosphoglycerol (n-C12:0) + H2O => laurate + Glycerophosphoglycerol + H+  (cytoplasm)
   Genes: ERR1022380.contigs.RAST.CDS.3544 or ERR1022380.contigs.RAST.CDS.3323 or ERR1022380.contigs.RAST.CDS.290 or ERR1022380.contigs.RAST.CDS.3849 or ERR1022380.contigs.RAST.CDS.4144 or ERR1022380.contigs.RAST.CDS.1477 or ERR1022380.contigs.RAST.CDS.1272 or ERR1022380.contigs.RAST.CDS.2916 or ERR1022380.contigs.RAST.CDS.4011 or ERR1022380.contigs.RAST.CDS.928 or ERR1022380.contigs.RAST.CDS.1426 or ERR1022380.contigs.RAST.CDS.2672

132. Lysophospholipase L2 (2-acylglycerophosphoglycerol, n-C14:0), EC 3.1.1.5
   2-Acyl-sn-glycero-3-phosphoglycerol (n-C14:0) + H2O => Glycerophosphoglycerol + H+ + tetradecanoate (n-C14:0)  (cytoplasm)
   Genes: ERR1022380.contigs.RAST.CDS.1477 or ERR1022380.contigs.RAST.CDS.4144 or ERR1022380.contigs.RAST.CDS.3849 or ERR1022380.contigs.RAST.CDS.290 or ERR1022380.contigs.RAST.CDS.3544 or ERR1022380.contigs.RAST.CDS.3323 or ERR1022380.contigs.RAST.CDS.928 or ERR1022380.contigs.RAST.CDS.4011 or ERR1022380.contigs.RAST.CDS.2916 or ERR1022380.contigs.RAST.CDS.1272 or ERR1022380.contigs.RAST.CDS.1426 or ERR1022380.contigs.RAST.CDS.2672

133. Lysophospholipase L2 (2-acylglycerophosphoglycerol, n-C14:1), EC 3.1.1.5
   2-Acyl-sn-glycero-3-phosphoglycerol (n-C14:1) + H2O => Glycerophosphoglycerol + H+ + tetradecenoate (n-C14:1)  (cytoplasm)
   Genes: ERR1022380.contigs.RAST.CDS.1477 or ERR1022380.contigs.RAST.CDS.4144 or ERR1022380.contigs.RAST.CDS.3323 or ERR1022380.contigs.RAST.CDS.3544 or ERR1022380.contigs.RAST.CDS.3849 or ERR1022380.contigs.RAST.CDS.290 or ERR1022380.contigs.RAST.CDS.1426 or ERR1022380.contigs.RAST.CDS.2672 or ERR1022380.contigs.RAST.CDS.2916 or ERR1022380.contigs.RAST.CDS.1272 or ERR1022380.contigs.RAST.CDS.928 or ERR1022380.contigs.RAST.CDS.4011

134. Lysophospholipase L2 (2-acylglycerophosphoglycerol, n-C16:0), EC 3.1.1.5
   2-Acyl-sn-glycero-3-phosphoglycerol (n-C16:0) + H2O => Glycerophosphoglycerol + H+ + Hexadecanoate (n-C16:0)  (cytoplasm)
   Genes: ERR1022380.contigs.RAST.CDS.1426 or ERR1022380.contigs.RAST.CDS.2672 or ERR1022380.contigs.RAST.CDS.4011 or ERR1022380.contigs.RAST.CDS.928 or ERR1022380.contigs.RAST.CDS.2916 or ERR1022380.contigs.RAST.CDS.1272 or ERR1022380.contigs.RAST.CDS.3849 or ERR1022380.contigs.RAST.CDS.290 or ERR1022380.contigs.RAST.CDS.3323 or ERR1022380.contigs.RAST.CDS.3544 or ERR1022380.contigs.RAST.CDS.1477 or ERR1022380.contigs.RAST.CDS.4144

135. Lysophospholipase L2 (2-acylglycerophosphoglycerol, n-C16:1), EC 3.1.1.5
   2-Acyl-sn-glycero-3-phosphoglycerol (n-C16:1) + H2O => Glycerophosphoglycerol + H+ + Hexadecenoate (n-C16:1)  (cytoplasm)
   Genes: ERR1022380.contigs.RAST.CDS.928 or ERR1022380.contigs.RAST.CDS.4011 or ERR1022380.contigs.RAST.CDS.1272 or ERR1022380.contigs.RAST.CDS.2916 or ERR1022380.contigs.RAST.CDS.1426 or ERR1022380.contigs.RAST.CDS.2672 or ERR1022380.contigs.RAST.CDS.4144 or ERR1022380.contigs.RAST.CDS.1477 or ERR1022380.contigs.RAST.CDS.3849 or ERR1022380.contigs.RAST.CDS.290 or ERR1022380.contigs.RAST.CDS.3544 or ERR1022380.contigs.RAST.CDS.3323

136. Lysophospholipase L2 (2-acylglycerophosphoglycerol, n-C18:0), EC 3.1.1.5
   2-Acyl-sn-glycero-3-phosphoglycerol (n-C18:0) + H2O => Glycerophosphoglycerol + H+ + octadecanoate (n-C18:0)  (cytoplasm)
   Genes: ERR1022380.contigs.RAST.CDS.1272 or ERR1022380.contigs.RAST.CDS.2916 or ERR1022380.contigs.RAST.CDS.4011 or ERR1022380.contigs.RAST.CDS.928 or ERR1022380.contigs.RAST.CDS.1426 or ERR1022380.contigs.RAST.CDS.2672 or ERR1022380.contigs.RAST.CDS.1477 or ERR1022380.contigs.RAST.CDS.4144 or ERR1022380.contigs.RAST.CDS.3544 or ERR1022380.contigs.RAST.CDS.3323 or ERR1022380.contigs.RAST.CDS.290 or ERR1022380.contigs.RAST.CDS.3849

137. Lysophospholipase L2 (2-acylglycerophosphoglycerol, n-C18:1), EC 3.1.1.5
   2-Acyl-sn-glycero-3-phosphoglycerol (n-C18:1) + H2O => Glycerophosphoglycerol + H+ + octadecenoate (n-C18:1)  (cytoplasm)
   Genes: ERR1022380.contigs.RAST.CDS.3323 or ERR1022380.contigs.RAST.CDS.3544 or ERR1022380.contigs.RAST.CDS.290 or ERR1022380.contigs.RAST.CDS.3849 or ERR1022380.contigs.RAST.CDS.4144 or ERR1022380.contigs.RAST.CDS.1477 or ERR1022380.contigs.RAST.CDS.1426 or ERR1022380.contigs.RAST.CDS.2672 or ERR1022380.contigs.RAST.CDS.2916 or ERR1022380.contigs.RAST.CDS.1272 or ERR1022380.contigs.RAST.CDS.4011 or ERR1022380.contigs.RAST.CDS.928